# Protein homeostasis > ubiquitin-proteasome system > membrane-associated protein degradation > ER-associated protein degradation (ERAD) > HRD1 E3 ubiquitin ligase complex > associated plant-specific component EBS7

Organism: Coffea canephora
Source: MapMan bin assignment (PLAZA 5.0)

Genes assigned to this bin (1):
- Cc00_g10760

Identifier: 19.2.4.2.1.5
Parent bin: Protein homeostasis > ubiquitin-proteasome system > membrane-associated protein degradation > ER-associated protein degradation (ERAD) > HRD1 E3 ubiquitin ligase complex
